Pathway: Fatty acid degradation - Treponema putidum
KEGG pathway tpk00071
Organism: Treponema putidum (Prokaryotes > Bacteria > Spirochaetota > Treponema)
The steps and any description are KEGG's general ones. This genome's genes are matched to them by orthology.
Class: Metabolism > Lipid metabolism

[Reactions]
Hexadecanoic acid <=> Palmitoyl-CoA. ATP + Hexadecanoic acid + CoA <=> AMP + Palmitoyl-CoA + Diphosphate (R01280, EC 6.2.1.3). Catalysed by long-chain-fatty-acid---CoA ligase: JO40_01410, JO40_10540, JO40_06995.
Aldehyde <=> Fatty acid. Aldehyde + NAD+ + H2O <=> Fatty acid + NADH + H+ (R00631, EC 1.2.1.3). Catalysed by aldehyde dehydrogenase (NAD+): JO40_00990.

[Modules complete in this genome]
beta-Oxidation, acyl-CoA synthesis (M00086)
